One subsystem of Gut microbiome atlas model msp_1166, a genome-scale metabolic model of unclassified Clostridiales 1 (metagenomic species pangenome msp_1166): 3 reactions.
The model file names no subsystems; reactions are grouped by the subsystem or pathway that their identifiers have in BiGG, VMH, KEGG or MetaCyc, so a group may be only a fragment of its pathway.

1. 2-Dehydro-3-deoxy-D-octonate-8-phosphate, EC 2.5.1.55, 4.1.2.16
   H2O + Phosphoenolpyruvate + D-Arabinose5-phosphate -> Phosphate + H+ + 3-Deoxy-D-manno-octulosonate8-phosphate  (cytosol)

2. CTP:3-deoxy-D-manno-octulosonate cytidylyltransferase, EC 2.7.7.38
   CTP + KDO -> PPi + CMP-KDO  (cytosol)

3. UDP-2,3-bis(3-hydroxytetradecanoyl)glucosamine diphosphatase, EC 3.6.1.-
   H2O + UDP-2,3-bis(3-hydroxytetradecanoyl)glucosamine -> UMP + Lipid X  (cytosol)

Subsystem: Lipopolysaccharide biosynthesis